Pathway: Propanoate metabolism - Sulfonitrofixus jiaomeiensis
KEGG pathway sji00640
Organism: Sulfonitrofixus jiaomeiensis (Prokaryotes > Bacteria > Campylobacterota > Sulfonitrofixus)
Derived from the reference map by orthology, which does not show that the pathway is active here.
Only part of this genome's gene assignments is listed here.
Class: Metabolism > Carbohydrate metabolism

[Reactions]
(Z)-But-2-ene-1,2,3-tricarboxylate <=> (2S,3R)-3-Hydroxybutane-1,2,3-tricarboxylate. (2S,3R)-3-Hydroxybutane-1,2,3-tricarboxylate <=> (Z)-But-2-ene-1,2,3-tricarboxylate + H2O (R04425, EC 4.2.1.99). Catalysed by aconitate hydratase 2 / 2-methylisocitrate dehydratase: acnB (WCY20_07665).
Propanoyl-CoA <=> Propionyladenylate. Propionyladenylate + CoA <=> AMP + Propanoyl-CoA (R00926, EC 6.2.1.1). Catalysed by acetyl-CoA synthetase: acs (WCY20_09970), acsA (WCY20_12665).
Propionyladenylate <=> Propanoate. ATP + Propanoate <=> Diphosphate + Propionyladenylate (R01354, EC 6.2.1.1). Catalysed by acetyl-CoA synthetase: acs, acsA.
Propanoyl phosphate <=> Propanoyl-CoA. Propanoyl-CoA + Orthophosphate <=> Propanoyl phosphate + CoA (R00921, EC 2.3.1.8). Catalysed by phosphate acetyltransferase: pta (WCY20_03580).
Enzyme N6-(dihydrolipoyl)lysine => Enzyme N6-(lipoyl)lysine. Enzyme N6-(dihydrolipoyl)lysine + NAD+ <=> Enzyme N6-(lipoyl)lysine + NADH + H+ (R07618, EC 1.8.1.4). Catalysed by dihydrolipoyl dehydrogenase: lpdA (WCY20_12680).
Acetyl-CoA => Malonyl-CoA. ATP + Acetyl-CoA + HCO3- <=> ADP + Orthophosphate + Malonyl-CoA (R00742, EC 6.4.1.2). Catalysed by acetyl-CoA carboxylase, biotin carboxylase subunit: WCY20_01110; acetyl-CoA carboxylase carboxyl transferase subunit beta: accD (WCY20_06010); acetyl-CoA carboxylase biotin carboxyl carrier protein: accB (WCY20_01105).
Succinate <=> Succinyl-CoA. ATP + Succinate + CoA <=> ADP + Orthophosphate + Succinyl-CoA (R00405, EC 6.2.1.5). Catalysed by succinyl-CoA synthetase alpha subunit: sucD (WCY20_07550); succinyl-CoA synthetase beta subunit: sucC (WCY20_07555).
